# RNA degradation - Frondihabitans sucicola
KEGG pathway fsb03018
Organism: Frondihabitans sucicola (Prokaryotes > Bacteria > Actinomycetota > Frondihabitans)
Projected from a reference pathway through KEGG orthologs, so not all of it need apply to this organism.
Class: Genetic Information Processing > Folding, sorting and degradation

Genes
- GCM10025867_22660: hypothetical protein [K08300; EC 3.1.26.12]
- eno1 (GCM10025867_18710): enolase 1 [K01689; EC 4.2.1.11]
- pnp (GCM10025867_23850): polyribonucleotide nucleotidyltransferase [K00962; EC 2.7.7.8]
- GCM10025867_50110: hypothetical protein [K12573; EC 3.1.13.1]
- deaD (GCM10025867_30750): ATP-dependent RNA helicase DeaD [K05592; EC 5.6.2.7]
- recQ (GCM10025867_03080): ATP-dependent DNA helicase RecQ [K03654; EC 5.6.2.4]
- GCM10025867_25160: ATP-dependent DNA helicase RecQ [K03654; EC 5.6.2.4]
- GCM10025867_32900: hypothetical protein [K03628]
- GCM10025867_23990: hypothetical protein [K12574; EC 3.1.-.-]
- dnaK (GCM10025867_04540): chaperone protein DnaK [K04043]
- groE_2 (GCM10025867_15500): 60 kDa chaperonin [K04077; EC 5.6.1.7]
- ppk (GCM10025867_14760): polyphosphate kinase [K00937; EC 2.7.4.1]
- GCM10025867_09060: CCA tRNA nucleotidyltransferase [K00970; EC 2.7.7.19]
